Myo-inositol degradation into D-glucuronate in Thryothorus ludovicianus

Class: Polyol metabolism. Proteins placed by automatic annotation (unreviewed entries).

Sub-pathway: D-glucuronate from myo-inositol
Step 1 of 1: inositol oxygenase (EC 1.13.99.1). Genes: Miox (THRLUD_R04223, A0A7K7Z5Y1)
  myo-inositol + O2 = D-glucuronate + H2O + H(+) [RHEA:23696]
